PRPP biosynthesis I

Organism: Capsicum annuum
Source: Plant Reactome R-CAN-1119278

Inferred computationally, by protein orthology, from the curated rice pathway; names of forms and residue numbers follow that pathway's proteins.

Parent pathway: Nucleotide metabolism

Steps:

Reaction 1: ribose-phosphate diphosphokinase
Reaction: ATP + R5P => AMP + PRPP
Compartment: cytosol
Catalysed by: ribose phosphate diphosphokinase, ribose phosphate diphosphokinase activity (EC 2.7.6.1)
Where:
  R5P = D-ribofuranose 5-phosphate(2-)
  PRPP = 5-O-phosphonato-alpha-D-ribofuranosyl diphosphate(5-)
  ribose phosphate diphosphokinase = any of LOC107870738, LOC107845402, Homologues of phosphoribosyl transferase (LOC_OS02G48390.1)
  Homologues of phosphoribosyl transferase (LOC_OS02G48390.1) = any of LOC107878498, LOC107845563

Members (4): LOC107845402, LOC107845563, LOC107870738, LOC107878498